L-arginine biosynthesis in Thermosporothrix hazakensis

Class: Amino-acid biosynthesis. Proteins placed by automatic annotation (unreviewed entries).

Sub-pathway: N(2)-acetyl-L-ornithine from L-glutamate
Step 1 of 4: amino-acid N-acetyltransferase (EC 2.3.1.1); glutamate N-acetyltransferase (EC 2.3.1.35). Genes: argJ (EI42_02307, A0A326U8R9), argJ (EI42_00435, A0A326UCB1)
  L-glutamate + acetyl-CoA = N-acetyl-L-glutamate + CoA + H(+) [RHEA:24292]
  N(2)-acetyl-L-ornithine + L-glutamate = N-acetyl-L-glutamate + L-ornithine [RHEA:15349]
Step 2 of 4: acetylglutamate kinase (EC 2.7.2.8). Genes: argB (EI42_02088, A0A326UPD8)
  N-acetyl-L-glutamate + ATP = N-acetyl-L-glutamyl 5-phosphate + ADP [RHEA:14629]
Step 3 of 4: N-acetyl-gamma-glutamyl-phosphate reductase (EC 1.2.1.38). Genes: argC (EI42_02089, A0A326UA31)
  N-acetyl-L-glutamate 5-semialdehyde + phosphate + NADP(+) = N-acetyl-L-glutamyl 5-phosphate + NADPH + H(+) [RHEA:21588]
Step 4 of 4: acetylornithine transaminase (EC 2.6.1.11). Genes: argD (EI42_01819, A0A326UQC2), argD (EI42_00436, A0A326UUG4)
  N(2)-acetyl-L-ornithine + 2-oxoglutarate = N-acetyl-L-glutamate 5-semialdehyde + L-glutamate [RHEA:18049]

Sub-pathway: carbamoyl phosphate from bicarbonate
Step 1 of 1: carbamoyl-phosphate synthase (glutamine-hydrolyzing) (EC 6.3.5.5). Genes: carA (EI42_02499, A0A326U6V3)
  hydrogencarbonate + L-glutamine + 2 ATP + H2O = carbamoyl phosphate + L-glutamate + 2 ADP + phosphate + 2 H(+) [RHEA:18633]
  L-glutamine + H2O = L-glutamate + NH4(+) [RHEA:15889]

Sub-pathway: L-arginine from L-ornithine and carbamoyl phosphate
Step 2 of 3: argininosuccinate synthase (EC 6.3.4.5). Genes: argG (EI42_04265, A0A326UBN8)
  L-citrulline + L-aspartate + ATP = 2-(N(omega)-L-arginino)succinate + AMP + diphosphate + H(+) [RHEA:10932]
Step 3 of 3: argininosuccinate lyase (EC 4.3.2.1). Genes: argH (EI42_04266, A0A326U5X8)
  2-(N(omega)-L-arginino)succinate = fumarate + L-arginine [RHEA:24020]

Not placed at a step:
Other members. Genes: EI42_04267 (A0A326U3T8)
